Organism: Pseudoclavibacter chungangensis. Proteins placed by automatic annotation (unreviewed entries).

Sub-pathway: 1,4-dihydroxy-2-naphthoate from chorismate
Step 2 of 7: 2-succinyl-5-enolpyruvyl-6-hydroxy-3-cyclohexene-1-carboxylic-acid synthase (EC 2.2.1.9). Genes: menD (F8O01_09725, A0A7J5BQV1)
  isochorismate + 2-oxoglutarate + H(+) = 5-enolpyruvoyl-6-hydroxy-2-succinyl-cyclohex-3-ene-1-carboxylate + CO2 [RHEA:25593]
Step 4 of 7: o-succinylbenzoate synthase (EC 4.2.1.113). Genes: menC (F8O01_09690, A0A7J5BT92)
  (1R,6R)-6-hydroxy-2-succinyl-cyclohexa-2,4-diene-1-carboxylate = 2-succinylbenzoate + H2O [RHEA:10196]
Step 6 of 7: 1,4-dihydroxy-2-naphthoyl-CoA synthase (EC 4.1.3.36). Genes: menB (F8O01_09700, A0A7J5BRL9)
  2-succinylbenzoyl-CoA + H(+) = 1,4-dihydroxy-2-naphthoyl-CoA + H2O [RHEA:26562]

Pathway: 1,4-dihydroxy-2-naphthoate biosynthesis (quinol/quinone metabolism) in Pseudoclavibacter chungangensis.
